A KEGG organism pathway
Organism: Aeromonas media (Prokaryotes > Bacteria > other Gammaproteobacteria > Aeromonas)
Genes are placed on KEGG's reference pathway by orthology. The organism may not use every step.
Only part of this genome's gene assignments is listed here.

Reaction sequence 1:
Step 1: Phosphoenolpyruvate + CO2 => Oxaloacetate. Orthophosphate + Oxaloacetate <=> H2O + Phosphoenolpyruvate + CO2 (R00345, EC 4.1.1.31). Catalysed by phosphoenolpyruvate carboxylase: B224_0323.
Step 2: Oxaloacetate => (S)-Malate. (S)-Malate + NAD+ <=> Oxaloacetate + NADH + H+ (R00342, EC 1.1.1.37). Catalysed by malate dehydrogenase: B224_4585.

Reaction sequence 2 (genes listed for only part of it):
Step 1: CO2 + D-Ribulose 1,5-bisphosphate => 3-Phospho-D-glycerate. Reaction R00024.
Step 2: 3-Phospho-D-glycerate => 3-Phospho-D-glyceroyl phosphate. ATP + 3-Phospho-D-glycerate <=> ADP + 3-Phospho-D-glyceroyl phosphate (R01512, EC 2.7.2.3). Catalysed by phosphoglycerate kinase: B224_0363.
Step 3: 3-Phospho-D-glyceroyl phosphate => D-Glyceraldehyde 3-phosphate. D-Glyceraldehyde 3-phosphate + Orthophosphate + NAD+ <=> 3-Phospho-D-glyceroyl phosphate + NADH + H+ (R01061, EC 1.2.1.12). Catalysed by glyceraldehyde 3-phosphate dehydrogenase (phosphorylating): B224_0775, B224_5830.
Step 4: D-Glyceraldehyde 3-phosphate <=> Glycerone phosphate (R01015, EC 5.3.1.1). Catalysed by triosephosphate isomerase (TIM): B224_2438.
Step 5: D-Glyceraldehyde 3-phosphate + Glycerone phosphate => D-Fructose 1,6-bisphosphate. D-Fructose 1,6-bisphosphate <=> Glycerone phosphate + D-Glyceraldehyde 3-phosphate (R01068, EC 4.1.2.13). Catalysed by fructose-bisphosphate aldolase, class II: B224_0365.
Step 6: D-Fructose 1,6-bisphosphate => D-Fructose 6-phosphate. D-Fructose 1,6-bisphosphate + H2O <=> D-Fructose 6-phosphate + Orthophosphate (R00762, EC 3.1.3.11). Catalysed by fructose-1,6-bisphosphatase II: B224_5972; fructose-1,6-bisphosphatase I: B224_2586.
Step 7: D-Fructose 6-phosphate + D-Glyceraldehyde 3-phosphate <=> D-Erythrose 4-phosphate + D-Xylulose 5-phosphate (R01067, EC 2.2.1.1). Catalysed by transketolase: B224_1074.
Step 8: D-Erythrose 4-phosphate + Glycerone phosphate => Sedoheptulose 1,7-bisphosphate. Sedoheptulose 1,7-bisphosphate <=> Glycerone phosphate + D-Erythrose 4-phosphate (R01829, EC 4.1.2.13). Catalysed by fructose-bisphosphate aldolase, class II: B224_0365.
Step 9: From the product of step 7: D-Erythrose 4-phosphate + D-Fructose 6-phosphate => Sedoheptulose 7-phosphate + D-Glyceraldehyde 3-phosphate. Sedoheptulose 7-phosphate + D-Glyceraldehyde 3-phosphate <=> D-Erythrose 4-phosphate + D-Fructose 6-phosphate (R08575, EC 2.2.1.2). Catalysed by transaldolase: B224_1058.
Step 10: From the product of step 8: Sedoheptulose 1,7-bisphosphate => Sedoheptulose 7-phosphate. Reaction R01845.
Step 11: Sedoheptulose 7-phosphate + D-Glyceraldehyde 3-phosphate <=> D-Ribose 5-phosphate + D-Xylulose 5-phosphate (R01641, EC 2.2.1.1). Catalysed by transketolase: B224_1074.
Step 12: D-Ribose 5-phosphate <=> D-Ribulose 5-phosphate (R01056, EC 5.3.1.6). Catalysed by ribose 5-phosphate isomerase A: B224_3018.
Step 13: From the product of step 11: D-Xylulose 5-phosphate => D-Ribulose 5-phosphate. D-Ribulose 5-phosphate <=> D-Xylulose 5-phosphate (R01529, EC 5.1.3.1). Catalysed by ribulose-phosphate 3-epimerase: B224_0891.
Step 14: D-Ribulose 5-phosphate => D-Ribulose 1,5-bisphosphate. Reaction R01523.

Further reactions:
Oxaloacetate => Phosphoenolpyruvate. ATP + Oxaloacetate <=> ADP + Phosphoenolpyruvate + CO2 (R00341, EC 4.1.1.49). Catalysed by phosphoenolpyruvate carboxykinase (ATP): B224_0266.
(S)-Malate <=> Pyruvate + CO2. (S)-Malate + NADP+ <=> Pyruvate + CO2 + NADPH + H+ (R00216, EC 1.1.1.40). Catalysed by malate dehydrogenase (oxaloacetate-decarboxylating)(NADP+): B224_5188.

Name of this pathway: Carbon fixation in photosynthetic organisms - Aeromonas media
KEGG pathway amed00710
Class: Metabolism > Energy metabolism

Modules complete in this genome:
CAM (Crassulacean acid metabolism), dark (M00168)
